A KEGG organism pathway
Organism: Halomonas huangheensis (Prokaryotes > Bacteria > other Gammaproteobacteria > Halomonas)
Genes are placed on KEGG's reference pathway by orthology. The organism may not use every step.

Genes:
AR456_07610: ribonuclease E [K08300; EC 3.1.26.12]
AR456_07775: ATP-dependent RNA helicase RhlB [K03732; EC 5.6.2.7]
eno (AR456_03195): enolase [K01689; EC 4.2.1.11]
AR456_01310: polyribonucleotide nucleotidyltransferase [K00962; EC 2.7.7.8]
AR456_10965: ATP-dependent RNA helicase RhlE [K11927; EC 5.6.2.7]
AR456_13800: RNA helicase [K05592; EC 5.6.2.7]
rho (AR456_02910): transcription termination factor Rho [K03628]
AR456_08750: MBL fold metallo-hydrolase [K12574; EC 3.1.-.-]
dnaK (AR456_01150): Fe-S protein assembly chaperone HscA [K04043]
groEL (AR456_11560): molecular chaperone GroEL [K04077; EC 5.6.1.7]
AR456_05210: RNA-binding protein hfq [K03666]
AR456_02955: polyphosphate kinase [K00937; EC 2.7.4.1]
AR456_19225: poly(A) polymerase [K00970; EC 2.7.7.19]

The pathway described above: RNA degradation - Halomonas huangheensis
KEGG pathway hhu03018
Class: Genetic Information Processing > Folding, sorting and degradation
